1-deoxy-D-xylulose 5-phosphate biosynthesis in Scrofimicrobium canadense

Class: Metabolic intermediate biosynthesis. Proteins placed by automatic annotation (unreviewed entries).

Sub-pathway: 1-deoxy-D-xylulose 5-phosphate from D-glyceraldehyde 3-phosphate and pyruvate
Step 1 of 1: 1-deoxy-D-xylulose-5-phosphate synthase (EC 2.2.1.7). Genes: dxs (FYJ24_01610, A0A6N7W4U8)
  D-glyceraldehyde 3-phosphate + pyruvate + H(+) = 1-deoxy-D-xylulose 5-phosphate + CO2 [RHEA:12605]
